UDP-alpha-D-glucuronate biosynthesis in Sphaeroforma arctica JP610

Class: Nucleotide-sugar biosynthesis. Proteins placed by automatic annotation (unreviewed entries).

Sub-pathway: UDP-alpha-D-glucuronate from UDP-alpha-D-glucose
Step 1 of 1: UDP-glucose 6-dehydrogenase (EC 1.1.1.22). Genes: SARC_05093 (A0A0L0G1C8), SARC_01093 (A0A0L0GCW7)
  UDP-alpha-D-glucose + 2 NAD(+) + H2O = UDP-alpha-D-glucuronate + 2 NADH + 3 H(+) [RHEA:23596]
